Acetyl-CoA biosynthesis in Pedobacter suwonensis

Class: Metabolic intermediate biosynthesis. Proteins placed by automatic annotation (unreviewed entries).

Sub-pathway: acetyl-CoA from acetate
Step 1 of 2: acetate kinase (EC 2.7.2.1). Genes: ackA (SAMN04488511_101407, A0A1I0SIM1)
  acetate + ATP = acetyl phosphate + ADP [RHEA:11352]
Step 2 of 2: phosphate acetyltransferase (EC 2.3.1.8). Genes: SAMN04488511_101406 (A0A1I0SIK7)
  acetyl-CoA + phosphate = acetyl phosphate + CoA [RHEA:19521]
